Arginine and proline metabolism in Elusimicrobium minutum Pei191
Subsystem of AGORA2 Elusimicrobium minutum Pei191, a genome-scale metabolic model of Elusimicrobium minutum Pei191, version 2.01. It holds 7 reactions and 5 genes.

reaction | equation | compartment | EC | gene rule | PMID
5-deoxyadenosine nuclosidase | 5-Deoxyadenosine + H2O -> 5-deoxyribose + Adenine | cytosol | - | - | -
agmatinase | agmatinium(2+) + H2O -> Putrescine + Urea | cytosol | 3.5.3.11 | EMIN_RS07855 | -
L-Erythro-4-Hydroxyglutamate:2-Oxoglutarate Aminotransferase | 2-Oxoglutarate + erythro-4-hydroxy-L-glutamate(1-) -> 4-hydroxy-2-oxoglutarate(2-) + L-glutamate | cytosol | 2.6.1.1 | EMIN_RS03865 | -
glutamate 5-kinase | ATP + L-glutamate -> ADP + L-Glutamate 5-phosphate | cytosol | 2.7.2.11 | EMIN_RS07025 | -
Glutamate-5-semialdehyde dehydrogenase, reversible | L-Glutamate 5-phosphate + H+ + NADPH <-> L-Glutamate 5-semialdehyde + NADP+ + phosphate | cytosol | 1.2.1.41 | EMIN_RS07030 | -
L-ProlineNADP+ 5-oxidoreductase | NADP+ + L-proline <-> 1-Pyrroline-5-carboxylate + 2 H+ + NADPH | cytosol | 1.5.1.2 | EMIN_RS07035 | -
L-ProlineNAD+ 5-Oxidoreductase | NAD+ + L-proline -> 1-Pyrroline-5-carboxylate + 2 H+ + NADH | cytosol | 1.5.1.2, 1.5.99.8 | EMIN_RS07035 | -

Genes: EMIN_RS07855, EMIN_RS03865, EMIN_RS07030, EMIN_RS07025, EMIN_RS07035